Chlorocyclohexane and chlorobenzene degradation - Gluconacetobacter diazotrophicus PA1 5 (Brazil)
KEGG pathway gdi00361
Organism: Gluconacetobacter diazotrophicus PA1 5 (Brazil) (Prokaryotes > Bacteria > Alphaproteobacteria > Gluconacetobacter)
Genes are placed on KEGG's reference pathway by orthology. The organism may not use every step.
Class: Metabolism > Xenobiotics biodegradation and metabolism

Reactions:
* 2,5-Dichloro-carboxymethylenebut-2-en-4-olide => 2,5-Dichloro-4-oxohex-2-enedioate. 2,5-Dichloro-carboxymethylenebut-2-en-4-olide + H2O <=> 2,5-Dichloro-4-oxohex-2-enedioate (R06835, EC 3.1.1.45). Catalysed by carboxymethylenebutenolidase: GDI3255.
* Chloroacetic acid => Glycolate. Chloroacetic acid + H2O <=> Glycolate + Hydrochloric acid (R05287, EC 3.8.1.2, 3.8.1.3). Catalysed by 2-haloacid dehalogenase: GDI0459; haloacetate dehalogenase: GDI1890.
* cis-2-Chloro-4-carboxymethylenebut-2-en-1,4-olide => 2-Chloromaleylacetate. cis-2-Chloro-4-carboxymethylenebut-2-en-1,4-olide + H2O <=> 2-Chloromaleylacetate (R05511, EC 3.1.1.45). Catalysed by carboxymethylenebutenolidase: GDI3255.
* trans-4-Carboxymethylenebut-2-en-4-olide => 2-Maleylacetate. trans-4-Carboxymethylenebut-2-en-4-olide + H2O <=> 2-Maleylacetate (R06838, EC 3.1.1.45). Catalysed by carboxymethylenebutenolidase: GDI3255.
* cis-4-Carboxymethylenebut-2-en-4-olide => 2-Maleylacetate. cis-4-Carboxymethylenebut-2-en-4-olide + H2O <=> 2-Maleylacetate (R03893, EC 3.1.1.45). Catalysed by carboxymethylenebutenolidase: GDI3255.
* Protoanemonin => cis-Acetylacrylate. Protoanemonin + H2O <=> cis-Acetylacrylate (R05510, EC 3.1.1.45). Catalysed by carboxymethylenebutenolidase: GDI3255.
* 2,3,5-Trichlorodienelactone => 2,3,5-Trichloromaleylacetate. 2,3,5-Trichlorodienelactone + H2O <=> 2,3,5-Trichloromaleylacetate (R09136, EC 3.1.1.45). Catalysed by carboxymethylenebutenolidase: GDI3255.
